# Xylene degradation - Halomonas beimenensis
KEGG pathway hbe00622
Organism: Halomonas beimenensis (Prokaryotes > Bacteria > other Gammaproteobacteria > Halomonas)
Genes are placed on KEGG's reference pathway by orthology. The organism may not use every step.
Class: Metabolism > Xenobiotics biodegradation and metabolism

Benzoate degradation, benzoate => catechol / methylbenzoate => methylcatechol (module M00551, complete in this genome)
Step 1: Benzoate => (1R,6S)-1,6-Dihydroxycyclohexa-2,4-diene-1-carboxylate. Benzoate + NADH + H+ + Oxygen <=> (1R,6S)-1,6-Dihydroxycyclohexa-2,4-diene-1-carboxylate + NAD+ (R05621, EC 1.14.12.10). Catalysed by benzoate/toluate 1,2-dioxygenase subunit alpha: BEI_1516, BEI_1523; benzoate/toluate 1,2-dioxygenase subunit beta: BEI_1517, BEI_1524; benzoate/toluate 1,2-dioxygenase reductase component: BEI_1518.
Step 2: (1R,6S)-1,6-Dihydroxycyclohexa-2,4-diene-1-carboxylate => Catechol. (1R,6S)-1,6-Dihydroxycyclohexa-2,4-diene-1-carboxylate + NAD+ <=> Catechol + NADH + CO2 + H+ (R00813, EC 1.3.1.25). Catalysed by dihydroxycyclohexadiene carboxylate dehydrogenase: BEI_1519.
Step 3: New starting compound: Toluate => cis-1,2-Dihydroxy-4-methylcyclohexa-3,5-diene-1-carboxylate. Toluate + Oxygen + NADH + H+ <=> cis-1,2-Dihydroxy-4-methylcyclohexa-3,5-diene-1-carboxylate + NAD+ (R05290, EC 1.14.12.-). Catalysed by benzoate/toluate 1,2-dioxygenase subunit alpha: BEI_1516, BEI_1523; benzoate/toluate 1,2-dioxygenase subunit beta: BEI_1517, BEI_1524; benzoate/toluate 1,2-dioxygenase reductase component: BEI_1518.
Step 4: cis-1,2-Dihydroxy-4-methylcyclohexa-3,5-diene-1-carboxylate => 4-Methylcatechol. cis-1,2-Dihydroxy-4-methylcyclohexa-3,5-diene-1-carboxylate + NAD+ <=> 4-Methylcatechol + CO2 + NADH + H+ (R05292, EC 1.3.1.67). Catalysed by dihydroxycyclohexadiene carboxylate dehydrogenase: BEI_1519.
Step 5: New starting compound: o-Toluate => 1,2-Dihydroxy-6-methylcyclohexa-3,5-dienecarboxylate. o-Toluate + Oxygen + NADH + H+ <=> 1,2-Dihydroxy-6-methylcyclohexa-3,5-dienecarboxylate + NAD+ (R05428, EC 1.14.12.-). Catalysed by benzoate/toluate 1,2-dioxygenase subunit alpha: BEI_1516, BEI_1523; benzoate/toluate 1,2-dioxygenase subunit beta: BEI_1517, BEI_1524; benzoate/toluate 1,2-dioxygenase reductase component: BEI_1518.
Step 6: 1,2-Dihydroxy-6-methylcyclohexa-3,5-dienecarboxylate => 2,3-Dihydroxytoluene. 1,2-Dihydroxy-6-methylcyclohexa-3,5-dienecarboxylate + NAD+ <=> 2,3-Dihydroxytoluene + NADH + CO2 + H+ (R05314, EC 1.3.1.68). Catalysed by dihydroxycyclohexadiene carboxylate dehydrogenase: BEI_1519.
Step 7: New starting compound: m-Methylbenzoate => 1,6-Dihydroxy-5-methylcyclohexa-2,4-dienecarboxylate. m-Methylbenzoate + NADH + Oxygen + H+ <=> 1,6-Dihydroxy-5-methylcyclohexa-2,4-dienecarboxylate + NAD+ (R05665, EC 1.14.12.-). Catalysed by benzoate/toluate 1,2-dioxygenase subunit alpha: BEI_1516, BEI_1523; benzoate/toluate 1,2-dioxygenase subunit beta: BEI_1517, BEI_1524; benzoate/toluate 1,2-dioxygenase reductase component: BEI_1518.
Step 8: 1,6-Dihydroxy-5-methylcyclohexa-2,4-dienecarboxylate => 2,3-Dihydroxytoluene. 1,6-Dihydroxy-5-methylcyclohexa-2,4-dienecarboxylate + NAD+ <=> 2,3-Dihydroxytoluene + CO2 + NADH + H+ (R05309, EC 1.3.1.-). Catalysed by dihydroxycyclohexadiene carboxylate dehydrogenase: BEI_1519.

Further reactions
- 2-Hydroxy-2,4-pentadienoate => 4-Hydroxy-2-oxopentanoate. 2-Hydroxy-2,4-pentadienoate + H2O <=> 4-Hydroxy-2-oxopentanoate (R02601, EC 4.2.1.80). Catalysed by 2-keto-4-pentenoate hydratase: BEI_3014.
- 2-Hydroxy-5-methyl-cis,cis-muconate <=> 2-Oxo-5-methyl-cis-muconate (R05389, EC 5.3.2.6). Catalysed by 4-oxalocrotonate tautomerase: BEI_1150.
- Toluate => cis-1,2-Dihydroxy-4-methylcyclohexa-3,5-diene-1-carboxylate. Toluate + Oxygen + NADPH + H+ <=> cis-1,2-Dihydroxy-4-methylcyclohexa-3,5-diene-1-carboxylate + NADP+ (R05291, EC 1.14.12.-). Catalysed by benzoate/toluate 1,2-dioxygenase subunit alpha: BEI_1516, BEI_1523; benzoate/toluate 1,2-dioxygenase subunit beta: BEI_1517, BEI_1524; benzoate/toluate 1,2-dioxygenase reductase component: BEI_1518.
- cis-1,2-Dihydroxy-4-methylcyclohexa-3,5-diene-1-carboxylate => 4-Methylcatechol. cis-1,2-Dihydroxy-4-methylcyclohexa-3,5-diene-1-carboxylate + NADP+ <=> 4-Methylcatechol + CO2 + NADPH + H+ (R05293, EC 1.3.1.67). Catalysed by dihydroxycyclohexadiene carboxylate dehydrogenase: BEI_1519.

Modules complete in this genome
- Benzoate degradation, benzoate => catechol / methylbenzoate => methylcatechol (M00551)
